Putative Transporters in Pseudomonas lutea DSM 17257
Subsystem of EMBL GEMs Pseudomonas lutea DSM 17257, a genome-scale metabolic model of Pseudomonas lutea DSM 17257. It holds 3 reactions and 2 genes.
The model file names no subsystems; reactions are grouped by the subsystem or pathway that their identifiers have in BiGG, VMH, KEGG or MetaCyc, so a group may be only a fragment of its pathway.

1. D-galactarte transport via proton symport, reversible (GALCTt2r)
   D-Galactarate [extracellular space] + H+ [extracellular space] ⇌ D-Galactarate [cytosol] + H+ [cytosol]
   Genes: WP_037012617.1

2. D-glucarate transport via proton symport, reversible (GLCRt2r)
   D-Glucarate [extracellular space] + H+ [extracellular space] ⇌ D-Glucarate [cytosol] + H+ [cytosol]
   Genes: WP_037012617.1

3. 3-phenylpropionate transport via proton symport, reversible (PPPNt2r)
   H+ [extracellular space] + Phenylpropanoate [extracellular space] ⇌ H+ [cytosol] + Phenylpropanoate [cytosol]
   Genes: WP_037009045.1

Genes: WP_037012617.1, WP_037009045.1